# Nutrient uptake > nitrogen assimilation > ammonium assimilation > glutamate synthase activities > NADH-dependent glutamate synthase (NADH-GOGAT)

Organism: Trochodendron aralioides
Source: MapMan bin assignment (PLAZA 5.0)

Genes assigned to this bin (3):
- TAR375G0916
- TAR375G0942
- TAR629G0032

Identifier: 25.1.4.2.2
Parent bin: Nutrient uptake > nitrogen assimilation > ammonium assimilation > glutamate synthase activities
